Sulfur relay system - Anas acuta (northern pintail)
KEGG pathway aacu04122
Organism: Anas acuta (northern pintail) (Eukaryotes > Animals > Birds > Anseriformes)
Projected from a reference pathway through KEGG orthologs, so not all of it need apply to this organism.
Only part of this genome's gene assignments is listed here.
Class: Genetic Information Processing > Folding, sorting and degradation

[Interactions and regulation (reference wiring, genes placed by orthology)]
- NFS1 activates MPST/TST.
- MPST/TST activates MOCS3.
- NFS1 activates MOCS3.
- URM1 activates MOCS3.
- 137848056 [MOCS2B] binds MOCS3 and 137848057 [MOCS2A].

[Genes]
- MPST (137847192): thiosulfate/3-mercaptopyruvate sulfurtransferase [K01011; EC 2.8.1.1, 2.8.1.2]
- TST (137847214): thiosulfate/3-mercaptopyruvate sulfurtransferase [K01011; EC 2.8.1.1, 2.8.1.2]
- 137848056: molybdopterin synthase catalytic subunit [K03635; EC 2.8.1.12]
- NFS1 (137865608): cysteine desulfurase [K04487; EC 2.8.1.7]
- MOCS3 (137865349): adenylyltransferase and sulfurtransferase [K11996; EC 2.7.7.80, 2.8.1.11]
- URM1 (137842855): ubiquitin related modifier 1 [K12161]
- CTU2 (137861676): cytoplasmic tRNA 2-thiolation protein 2 [K14169]
- 137848057: molybdopterin synthase sulfur carrier subunit [K21232]
